S-adenosyl-L-methionine biosynthesis in Rufibacter radiotolerans

Class: Amino-acid biosynthesis. Proteins placed by automatic annotation (unreviewed entries).

Sub-pathway: S-adenosyl-L-methionine from L-methionine
Step 1 of 1: methionine adenosyltransferase (EC 2.5.1.6). Genes: metK (TH63_00730, A0A0H4VKS2)
  L-methionine + ATP + H2O = S-adenosyl-L-methionine + phosphate + diphosphate [RHEA:21080]
